# RNA processing > organelle machinery > ribonuclease activities > endoribonuclease (YbeY)

Organism: Populus trichocarpa
Source: MapMan bin assignment (PLAZA 5.0)

Genes assigned to this bin (2):
- LOC7476638 (endoribonuclease YBEY, chloroplastic)
- Potri.006G235301

Identifier: 16.11.1.9
Parent bin: RNA processing > organelle machinery > ribonuclease activities
